A KEGG organism pathway
Organism: Paraburkholderia phymatum (Prokaryotes > Bacteria > Betaproteobacteria > Paraburkholderia)
Genes are placed on KEGG's reference pathway by orthology. The organism may not use every step.

Reactions
* Palmitoyl-CoA => Hexadecanoic acid. Palmitoyl-CoA + H2O <=> CoA + Hexadecanoic acid (R01274, EC 3.1.2.2, 3.1.2.-). Catalysed by acyl-CoA thioesterase I: Bphy_1017; acyl-CoA thioesterase: Bphy_0392.
* Stearoyl-CoA => Oleoyl-CoA. Stearoyl-CoA + 2 Ferrocytochrome b5 + Oxygen + 2 H+ <=> Oleoyl-CoA + 2 Ferricytochrome b5 + 2 H2O (R02222, EC 1.14.19.1). Catalysed by stearoyl-CoA desaturase (Delta-9 desaturase): Bphy_0579.
* Palmitoyl-CoA => Palmitoleoyl-CoA. Palmitoyl-CoA + 2 Ferrocytochrome b5 + Oxygen + 2 H+ <=> Palmitoleoyl-CoA + 2 Ferricytochrome b5 + 2 H2O (R12173, EC 1.14.19.1). Catalysed by stearoyl-CoA desaturase (Delta-9 desaturase): Bphy_0579.

The pathway described above: Biosynthesis of unsaturated fatty acids - Paraburkholderia phymatum
KEGG pathway bph01040
Class: Metabolism > Lipid metabolism
